Gluconeogenesis in Streptomyces bungoensis

Class: Carbohydrate biosynthesis. Proteins placed by automatic annotation (unreviewed entries).

Member: phosphoenolpyruvate carboxykinase (GTP) (EC 4.1.1.32). Genes: pckG (AQJ66_12615, A0A101T590)
  oxaloacetate + GTP = phosphoenolpyruvate + GDP + CO2 [RHEA:10388]
Member: fructose-bisphosphatase (EC 3.1.3.11). Genes: AQJ66_21340 (A0A101SYV9)
  beta-D-fructose 1,6-bisphosphate + H2O = beta-D-fructose 6-phosphate + phosphate [RHEA:11064]
Member: triose-phosphate isomerase (EC 5.3.1.1). Genes: tpiA (AQJ66_10240, A0A101T7W0)
  D-glyceraldehyde 3-phosphate = dihydroxyacetone phosphate [RHEA:18585]
